Organism: Aerococcus urinaehominis. Proteins placed by automatic annotation (unreviewed entries).

Sub-pathway: glutathione from L-cysteine and L-glutamate
Step 1 of 2: glutamate--cysteine ligase (EC 6.3.2.2); glutathione synthase (EC 6.3.2.3). Genes: gshAB (AWM75_07170, A0A0X8FM08)
  L-cysteine + L-glutamate + ATP = gamma-L-glutamyl-L-cysteine + ADP + phosphate + H(+) [RHEA:13285]
  gamma-L-glutamyl-L-cysteine + glycine + ATP = glutathione + ADP + phosphate + H(+) [RHEA:13557]

Pathway: glutathione biosynthesis (sulfur metabolism) in Aerococcus urinaehominis.
